EMBL GEMs Streptococcus varani FF10: Carbohydrates and related molecules
Organism: Streptococcus varani FF10
9 reactions and 7 genes.
The model file names no subsystems; reactions are grouped by the subsystem or pathway that their identifiers have in BiGG, VMH, KEGG or MetaCyc, so a group may be only a fragment of its pathway.

1. Arabinose reductase, EC 1.1.1.2, 1.1.1.21
   L-Arabinose + H+ + Nicotinamide adenine dinucleotide phosphate - reduced <=> Nicotinamide adenine dinucleotide phosphate + L Arabinitol  (cytosol)
   Genes: WP_093649745.1 or WP_093651330.1

2. Beta glucosidase  cellobiose, EC 3.2.1.21, 3.2.1.74
   H2O + Cellobiose => 2 D-Glucose  (extracellular space)
   Genes: WP_093650928.1

3. Beta glucosidase  methyl alpha D glucoside, EC 3.2.1.21
   H2O + Alpha Methyl D glucoside => D-Glucose + Methanol  (extracellular space)
   Genes: WP_093650928.1

4. Beta glucosidase, EC 3.2.1.21
   H2O + Beta Methylglucoside => D-Glucose + Methanol  (extracellular space)
   Genes: WP_093650928.1

5. Glyoxalate carboligase, EC 4.1.1.47
   2 Glyoxylate + H+ => CO2 + 2 Hydroxy 3 oxopropanoate  (cytosol)

6. 2 hydroxy 3 oxopropionate reductase  NAD, EC 1.1.1, 1.1.1.60
   (R)-Glycerate + Nicotinamide adenine dinucleotide <=> H+ + Nicotinamide adenine dinucleotide - reduced + 2 Hydroxy 3 oxopropanoate  (cytosol)

7. Maltodextrin glucosidase  dextrin
   2 H2O + Dextrin => 2 D-Glucose  (cytosol)
   Genes: WP_093650469.1

8. B phosphoglucomutase, EC 5.4.2.6
   Beta D glucose 6 phosphate <=> Beta D Glucose 1 phosphate  (cytosol)
   Genes: WP_093650815.1

9. Salicin 6 phosphate glucohydrolase, EC 3.2.1.86
   H2O + Salicin 6-phosphate => D-Glucose 6-phosphate + 2 Hydroxymethyl phenol  (cytosol)
   Genes: WP_093650421.1 or WP_093650799.1

Genes: WP_093649745.1, WP_093651330.1, WP_093650928.1, WP_093650469.1, WP_093650815.1, WP_093650421.1, WP_093650799.1